# Biosynthesis of various plant secondary metabolites - Pseudoxanthomonas spadix
KEGG pathway psd00999
Organism: Pseudoxanthomonas spadix (Prokaryotes > Bacteria > other Gammaproteobacteria > Pseudoxanthomonas)
Derived from the reference map by orthology, which does not show that the pathway is active here.
Class: Metabolism > Biosynthesis of other secondary metabolites

Reactions:
* L-Methionine => S-Adenosyl-L-methionine. Orthophosphate + Diphosphate + S-Adenosyl-L-methionine <=> ATP + L-Methionine + H2O (R00177, EC 2.5.1.6). Catalysed by S-adenosylmethionine synthetase: DSC_05120.
* cis-beta-D-Glucosyl-2-hydroxycinnamate => cis-2-Hydroxycinnamate. cis-beta-D-Glucosyl-2-hydroxycinnamate + H2O <=> cis-2-Hydroxycinnamate + D-Glucose (R04998, EC 3.2.1.21). Catalysed by beta-glucosidase: DSC_06770, DSC_00885.
* 3-Dehydroshikimate => 3,5-Dehydroshikimate. 3-Dehydroshikimate + NADP+ <=> 3,5-Dehydroshikimate + NADPH + H+ (R12885, EC 1.1.1.25). Catalysed by shikimate dehydrogenase: aroE (DSC_01810).
